A KEGG organism pathway
Organism: Marilutibacter alkalisoli (Prokaryotes > Bacteria > other Gammaproteobacteria > Marilutibacter)
Derived from the reference map by orthology, which does not show that the pathway is active here.

Reactions
* 5-Carboxy-2-pentenoyl-CoA => (3S)-3-Hydroxyadipyl-CoA. 5-Carboxy-2-pentenoyl-CoA + H2O <=> (3S)-3-Hydroxyadipyl-CoA (R06942, EC 4.2.1.17). Catalysed by 3-hydroxyacyl-CoA dehydrogenase / enoyl-CoA hydratase / 3-hydroxybutyryl-CoA epimerase: FKV23_10750.
* (3S)-3-Hydroxyadipyl-CoA => 3-Oxoadipyl-CoA. (3S)-3-Hydroxyadipyl-CoA + NAD+ <=> 3-Oxoadipyl-CoA + NADH + H+ (R06941, EC 1.1.1.35). Catalysed by 3-hydroxyacyl-CoA dehydrogenase / enoyl-CoA hydratase / 3-hydroxybutyryl-CoA epimerase: FKV23_10750.

This pathway is Caprolactam degradation - Marilutibacter alkalisoli.
KEGG pathway lyj00930
Class: Metabolism > Xenobiotics biodegradation and metabolism
